AGORA2 Paeniclostridium sordellii W2922: Folate metabolism
Organism: Paeniclostridium sordellii W2922
23 reactions and 17 genes.
Reactions are grouped by the subsystem they have in other AGORA2 strains.

1. 4-amino-4-deoxychorismate synthase, EC 2.6.1.85
   chorismate + L-glutamine → 4-amino-4-deoxychorismate + L-glutamate  (cytoplasm)
   Genes: Paeniclostridium_sordellii_W2922__.RAST.CDS.879 or Paeniclostridium_sordellii_W2922__.RAST.CDS.454 or Paeniclostridium_sordellii_W2922__.RAST.CDS.453
   MetaNetX MNXR30623

2. 4-aminobenzoate synthase, EC 4.1.3.38
   4-amino-4-deoxychorismate → 4-Aminobenzoate + proton + Pyruvate  (cytoplasm)
   Genes: Paeniclostridium_sordellii_W2922__.RAST.CDS.452
   MetaNetX MNXR467

3. dihydropteroate synthase, EC 2.5.1.15
   2-Amino-4-hydroxy-6-hydroxymethyl-7,8-dihydropteridine + 4-Aminobenzoate → Dihydropteroate + Water  (cytoplasm)
   Genes: Paeniclostridium_sordellii_W2922__.RAST.CDS.449
   MetaNetX MNXR1587

4. dihydrofolate synthase, EC 6.3.2.12
   ATP + Dihydropteroate + L-glutamate → ADP + 7,8-Dihydrofolate + proton + hydrogenphosphate  (cytoplasm)
   Genes: Paeniclostridium_sordellii_W2922__.RAST.CDS.2885 and Paeniclostridium_sordellii_W2922__.RAST.CDS.2885
   MetaNetX MNXR32670

5. dihydrofolate reductase, EC 1.5.1.3
   7,8-Dihydrofolate + Nicotinamide adenine dinucleotide phosphate ⇌ Folate + Nicotinamide adenine dinucleotide phosphate - reduced  (cytoplasm)
   Genes: Paeniclostridium_sordellii_W2922__.RAST.CDS.770
   MetaNetX MNXR2269

6. Dihydrofolate Reductase, EC 1.5.1.3
   7,8-Dihydrofolate + proton + Nicotinamide adenine dinucleotide phosphate - reduced ⇌ Nicotinamide adenine dinucleotide phosphate + 5,6,7,8-Tetrahydrofolate  (cytoplasm)
   Genes: Paeniclostridium_sordellii_W2922__.RAST.CDS.770
   Rhea 15012; KEGG R00939; MetaNetX MNXR97401

7. TetrahydrofolateL-glutamate gamma-ligase (ADP-forming), EC 6.3.2.17
   ATP + L-glutamate + 5,6,7,8-Tetrahydrofolate → ADP + proton + hydrogenphosphate + Tetrahydrofolyl-[Glu](2)  (cytoplasm)
   Genes: Paeniclostridium_sordellii_W2922__.RAST.CDS.2885 and Paeniclostridium_sordellii_W2922__.RAST.CDS.2885
   MetaNetX MNXR82872

8. Formate-Tetrahydrofolate Ligase, EC 6.3.2.17
   ATP + Formate + 5,6,7,8-Tetrahydrofolate → 10-Formyltetrahydrofolate + ADP + hydrogenphosphate  (cytoplasm)
   Genes: Paeniclostridium_sordellii_W2922__.RAST.CDS.3295
   MetaNetX MNXR2319

9. Folylpolyglutamate Synthetase (10Fthf), EC 6.3.2.17
   10-Formyltetrahydrofolate + ATP + 4 L-glutamate → 10-formyltetrahydrofolate-[Glu](5) + ADP + 3 Water + proton + hydrogenphosphate  (cytoplasm)
   Genes: Paeniclostridium_sordellii_W2922__.RAST.CDS.2885 and Paeniclostridium_sordellii_W2922__.RAST.CDS.2885
   MetaNetX MNXR81305

10. Methenyltetrahydrofolate Cyclohydrolase, EC 3.5.4.9
   Water + 5,10-Methenyltetrahydrofolate ⇌ 10-Formyltetrahydrofolate + proton  (cytoplasm)
   Genes: Paeniclostridium_sordellii_W2922__.RAST.CDS.3295 or (Paeniclostridium_sordellii_W2922__.RAST.CDS.3297 and Paeniclostridium_sordellii_W2922__.RAST.CDS.3297)
   Rhea 23703; KEGG R01655; MetaNetX MNXR101748

11. Glutamate formiminotransferase (EC 2.1.2.5) @ Glutamate formyltransferase
   5-Formiminotetrahydrofolate + L-glutamate ⇌ N-Formimidoyl-L-glutamate + proton + 5,6,7,8-Tetrahydrofolate  (cytoplasm)
   Genes: Paeniclostridium_sordellii_W2922__.RAST.CDS.1593
   MetaNetX MNXR32839

12. dihydropteroate synthase, EC 2.5.1.15
   2-Amino-4-hydroxy-6-hydroxymethyl-7,8-dihydropteridine diphosphate + 4-Aminobenzoate → Dihydropteroate + Diphosphate  (cytoplasm)
   Genes: Paeniclostridium_sordellii_W2922__.RAST.CDS.449
   MetaNetX MNXR69004

13. alkaline phosphatase (Dihydroneopterin), EC 3.1.3.1
   7,8-dihydroneopterin 3-triphosphate(4-) + 3 Water → Dihydroneopterin + 2 proton + 3 hydrogenphosphate  (cytoplasm)
   MetaNetX MNXR603

14. dihydroneopterin aldolase, EC 4.1.2.25
   Dihydroneopterin → 2-Amino-4-hydroxy-6-hydroxymethyl-7,8-dihydropteridine + glycolaldehyde  (cytoplasm)
   Genes: Paeniclostridium_sordellii_W2922__.RAST.CDS.448
   MetaNetX MNXR1567

15. 2-amino-4-hydroxy-6-hydroxymethyldihydropteridine diphosphokinase, EC 2.7.6.3
   2-Amino-4-hydroxy-6-hydroxymethyl-7,8-dihydropteridine + ATP → 2-Amino-4-hydroxy-6-hydroxymethyl-7,8-dihydropteridine diphosphate + AMP + proton  (cytoplasm)
   Genes: Paeniclostridium_sordellii_W2922__.RAST.CDS.447
   MetaNetX MNXR55638

16. Formiminotetrahydrofolate Cyclodeaminase (Ec 4.3.1.4), EC 3.2.1.18
   5-Formiminotetrahydrofolate + 2 proton ⇌ 5,10-Methenyltetrahydrofolate + Ammonium  (cytoplasm)
   Genes: Paeniclostridium_sordellii_W2922__.RAST.CDS.1305 or Paeniclostridium_sordellii_W2922__.RAST.CDS.3296
   MetaNetX MNXR82885

17. Methylenetetrahydrofolate Dehydrogenase (NADP), EC 1.5.1.5
   5,10-Methylenetetrahydrofolate + Nicotinamide adenine dinucleotide phosphate ⇌ 5,10-Methenyltetrahydrofolate + Nicotinamide adenine dinucleotide phosphate - reduced  (cytoplasm)
   Genes: Paeniclostridium_sordellii_W2922__.RAST.CDS.3297 and Paeniclostridium_sordellii_W2922__.RAST.CDS.3297
   Rhea 22815; KEGG R01220; MetaNetX MNXR101749

18. 5-Formethyltetrahydrofolate Cyclo-Ligase, EC 6.3.3.2
   5-formyltetrahydrofolate(2-) + ATP → ADP + 5,10-Methenyltetrahydrofolate + hydrogenphosphate  (cytoplasm)
   Genes: Paeniclostridium_sordellii_W2922__.RAST.CDS.1395
   Rhea 10491; KEGG R02301; MetaNetX MNXR99668

19. methylenetetrahydrofolate reductase NADPH2, EC 1.5.1.20
   5-Methyltetrahydrofolate + Nicotinamide adenine dinucleotide phosphate ⇌ 2 proton + 5,10-Methylenetetrahydrofolate + Nicotinamide adenine dinucleotide phosphate - reduced  (cytoplasm)
   Genes: Paeniclostridium_sordellii_W2922__.RAST.CDS.3299
   MetaNetX MNXR3645

20. GTP 7, 8-8, 9-Dihydrolase, EC 3.5.4.16
   GTP + Water → Formamidopyrimidine nucleoside triphosphate  (cytoplasm)
   Genes: Paeniclostridium_sordellii_W2922__.RAST.CDS.450
   MetaNetX MNXR2834

21. Formamidopyrimidine Nucleoside Triphosphate 7, 8-8, 9-Dihydrolase, EC 3.5.4.16
   Formamidopyrimidine nucleoside triphosphate + Water → 2,5-Diaminopyrimidine nucleoside triphosphate + Formate + proton  (cytoplasm)
   Genes: Paeniclostridium_sordellii_W2922__.RAST.CDS.450
   MetaNetX MNXR85297

22. GTP 7, 8-8, 9-Dihydrolase, EC 3.5.4.16
   2,5-Diaminopyrimidine nucleoside triphosphate → 2,5-Diamino-6-(5-triphosphoryl-3,4-trihydroxy-2-oxopentyl)- amino-4-oxopyrimidine  (cytoplasm)
   Genes: Paeniclostridium_sordellii_W2922__.RAST.CDS.450
   MetaNetX MNXR74388

23. 2-Amino-4-Hydroxy-6- (Erythro-1, 2, 3-Trihydroxypropyl) Dihydropteridine Triphosphate 7, 8-8, 9-Dihydrolase, EC 3.5.4.16
   7,8-dihydroneopterin 3-triphosphate(4-) + Water → 2,5-Diamino-6-(5-triphosphoryl-3,4-trihydroxy-2-oxopentyl)- amino-4-oxopyrimidine  (cytoplasm)
   Genes: Paeniclostridium_sordellii_W2922__.RAST.CDS.450
   MetaNetX MNXR74304